Polypeptide chain elongation in Parvibacter caecicola

Class: Protein biosynthesis. Proteins placed by automatic annotation (unreviewed entries).

Other members. Genes: efp (E5982_01260, A0A3N0ACM7)
